L-leucine biosynthesis in Mediterraneibacter catenae

Class: Amino-acid biosynthesis. Proteins placed by automatic annotation (unreviewed entries).

Sub-pathway: L-leucine from 3-methyl-2-oxobutanoate
Step 1 of 4: 2-isopropylmalate synthase (EC 2.3.3.13). Genes: leuA (FNY66_03090, A0A5M9I0L2)
  3-methyl-2-oxobutanoate + acetyl-CoA + H2O = (2S)-2-isopropylmalate + CoA + H(+) [RHEA:21524]
Step 2 of 4: 3-isopropylmalate dehydratase (EC 4.2.1.33). Genes: leuC (FNY66_04835, A0A5M9I391), leuD (FNY66_04840, A0A5M9I3S2)
  (2R,3S)-3-isopropylmalate = (2S)-2-isopropylmalate [RHEA:32287]
Step 3 of 4: 3-isopropylmalate dehydrogenase (EC 1.1.1.85). Genes: leuB (FNY66_13945, A0A5M9HUJ9)
  (2R,3S)-3-isopropylmalate + NAD(+) = 4-methyl-2-oxopentanoate + CO2 + NADH [RHEA:32271]
Step 4 of 4: branched-chain-amino-acid transaminase (EC 2.6.1.42). Genes: FNY66_11355 (A0A5M9HZC0)
  L-isoleucine + 2-oxoglutarate = (S)-3-methyl-2-oxopentanoate + L-glutamate [RHEA:24801]
  L-leucine + 2-oxoglutarate = 4-methyl-2-oxopentanoate + L-glutamate [RHEA:18321]
  L-valine + 2-oxoglutarate = 3-methyl-2-oxobutanoate + L-glutamate [RHEA:24813]
